# Enzyme classification > EC_4 lyases > EC_4.4 carbon-sulfur lyase

Organism: Oropetium thomaeum
Source: MapMan bin assignment (PLAZA 5.0)

Genes assigned to this bin (2):
- Ot_Chr10_g16986
- Ot_Chr5_g03180

Identifier: 50.4.4
Parent bin: Enzyme classification > EC_4 lyases
